A KEGG organism pathway
Organism: Novilysobacter luteus (Prokaryotes > Bacteria > other Gammaproteobacteria > Novilysobacter)
Derived from the reference map by orthology, which does not show that the pathway is active here.

Genes:
- rocF (LYB30171_02360): Arginase [K01476; EC 3.5.3.1]
- petA (LYB30171_00879): Ubiquinol-cytochrome c reductase iron-sulfur subunit [K00411; EC 7.1.1.8]

The pathway described above: Efferocytosis - Novilysobacter luteus
KEGG pathway llz04148
Class: Cellular Processes > Transport and catabolism
